Fatty acids biosynthesis in Wolbachia wRi

Genome GCF_000022285.1 (Alphaproteobacteria); 7 of 15 orthologous groups present.

- FabD, Malonyl CoA-acyl carrier protein transacylase (COG0331; EC 2.3.1.39): WRI_RS04175 (WP_007548603.1, 326 aa)
  holo-[ACP] + malonyl-CoA = malonyl-[ACP] + CoA
- FabH, 3-oxoacyl-[acyl-carrier-protein] synthase III (COG0332; EC 2.3.1.41;EC 2.3.1.180): WRI_RS04685 (WP_010962965.1, 318 aa)
  a fatty acyl-[ACP] + malonyl-[ACP] + H(+) = a 3-oxoacyl-[ACP] + holo-[ACP] + CO2; malonyl-[ACP] + acetyl-CoA + H(+) = 3-oxobutanoyl-[ACP] + CO2 + CoA
- FabG, 3-oxoacyl-[acyl-carrier-protein] reductase (COG1028; EC 1.1.1.100): WRI_RS02430 (WP_007549473.1, 244 aa), WRI_RS06615 (WP_012673418.1, 251 aa)
  a (3R)-hydroxyacyl-[ACP] + NADP(+) = a 3-oxoacyl-[ACP] + NADPH + H(+)
- FabA, 3-hydroxymyristoyl/3-hydroxydecanoyl-[acyl carrier protein] dehydratase (COG0764; EC 4.2.1.59): WRI_RS05620 (WP_006279640.1, 143 aa)
  a (3R)-hydroxyacyl-[ACP] = a (2E)-enoyl-[ACP] + H2O
- FabI, Enoyl-[acyl-carrier-protein] reductase (COG0623; EC 1.3.1.9): WRI_RS00825 (WP_006280349.1, 261 aa)
  a 2,3-saturated acyl-[ACP] + NAD(+) = a (2E)-enoyl-[ACP] + NADH + H(+)
- FabB, 3-oxoacyl-[acyl-carrier-protein] synthase (COG0304; EC 2.3.1.41): WRI_RS05845 (WP_007549725.1, 423 aa)
  a fatty acyl-[ACP] + malonyl-[ACP] + H(+) = a 3-oxoacyl-[ACP] + holo-[ACP] + CO2
- AcpP, Acyl carrier protein (COG0236): WRI_RS05840 (WP_213863337.1, 74 aa)
Not found in this genome: AccA (COG0825), AccB (COG0511), AccC (COG0439), AccD (COG0777), PaaJ (COG0183), FadB (COG1250), CaiD (COG1024), CaiA (COG1960)
